Cyanoamino acid metabolism - Sphingopyxis macrogoltabida 203
KEGG pathway smaz00460
Organism: Sphingopyxis macrogoltabida 203 (Prokaryotes > Bacteria > Alphaproteobacteria > Sphingopyxis)
Projected from a reference pathway through KEGG orthologs, so not all of it need apply to this organism.
Class: Metabolism > Metabolism of other amino acids

## Reactions
alpha-Aminopropiononitrile => Alanine. alpha-Aminopropiononitrile + 2 H2O <=> Alanine + Ammonia (R03542, EC 3.5.5.1). Catalysed by nitrilase: LH19_12410.
gamma-Amino-gamma-cyanobutanoate => Glutamate. gamma-Amino-gamma-cyanobutanoate + 2 H2O <=> Glutamate + Ammonia (R01887, EC 3.5.5.1). Catalysed by nitrilase: LH19_12410.
L-Asparagine => L-Aspartate. L-Asparagine + H2O <=> L-Aspartate + Ammonia (R00485, EC 3.5.1.1). Catalysed by L-asparaginase: LH19_15230; L-asparaginase / beta-aspartyl-peptidase: LH19_11825, LH19_18080.
3-Cyano-L-alanine => gamma-Glutamyl-beta-cyanoalanine. 3-Cyano-L-alanine + L-Glutamate <=> gamma-Glutamyl-beta-cyanoalanine + H2O (R03970, EC 2.3.2.2). Catalysed by gamma-glutamyltranspeptidase / glutathione hydrolase: LH19_03410, LH19_17065, LH19_17085, LH19_18615, LH19_10915, LH19_10940, LH19_16080.
3-Aminopropiononitrile => gamma-Glutamyl-beta-aminopropiononitrile. 3-Aminopropiononitrile + L-Glutamate <=> gamma-Glutamyl-beta-aminopropiononitrile + H2O (R03971, EC 2.3.2.2). Catalysed by gamma-glutamyltranspeptidase / glutathione hydrolase: LH19_03410, LH19_17065, LH19_17085, LH19_18615, LH19_10915, LH19_10940, LH19_16080.
Dhurrin => (S)-4-Hydroxymandelonitrile. Dhurrin + H2O <=> (S)-4-Hydroxymandelonitrile + beta-D-Glucose (R10035, EC 3.2.1.21). Catalysed by beta-glucosidase: LH19_14955, LH19_15775; beta-glucosidase: LH19_20320.
Glycine <=> L-Serine. 5,10-Methylenetetrahydrofolate + Glycine + H2O <=> Tetrahydrofolate + L-Serine (R00945, EC 2.1.2.1). Catalysed by glycine hydroxymethyltransferase: LH19_18055, glyA (LH19_10575).
Prunasin => Mandelonitrile. Prunasin + H2O <=> Mandelonitrile + D-Glucose (R02558, EC 3.2.1.21). Catalysed by beta-glucosidase: LH19_14955, LH19_15775; beta-glucosidase: LH19_20320.
Amygdalin => Prunasin. Prunasin + D-Glucose <=> Amygdalin + H2O (R02985, EC 3.2.1.21). Catalysed by beta-glucosidase: LH19_14955, LH19_15775; beta-glucosidase: LH19_20320.
Lotaustralin => (2R)-2-Hydroxy-2-methylbutanenitrile. Lotaustralin + H2O <=> (2R)-2-Hydroxy-2-methylbutanenitrile + beta-D-Glucose (R10039, EC 3.2.1.21). Catalysed by beta-glucosidase: LH19_14955, LH19_15775; beta-glucosidase: LH19_20320.
Linamarin => Acetone cyanohydrin. Linamarin + H2O <=> Acetone cyanohydrin + beta-D-Glucose (R10040, EC 3.2.1.21). Catalysed by beta-glucosidase: LH19_14955, LH19_15775; beta-glucosidase: LH19_20320.
